Pathway: ATP-dependent chromatin remodeling - Aspergillus oryzae
KEGG pathway aor03082
Organism: Aspergillus oryzae (Eukaryotes > Fungi > Ascomycetes > Eurotiomycetes)
The steps and any description are KEGG's general ones. This genome's genes are matched to them by orthology.
Class: Genetic Information Processing > Chromosome

Genes:
* unnamed protein product (AO090009000226): chromatin remodeling complex WSTF-ISWI, small subunit [K11654; EC 5.6.2.-]
* unnamed protein product (AO090026000729): chromatin remodeling complex WSTF-ISWI, small subunit [K11654; EC 5.6.2.-]
* unnamed protein product (AO090102000516): nucleosome remodeling factor, subunit CAF1/NURF55/MSI1 [K10752]
* unnamed protein product (AO090012000132): histone deacetylase complex, catalytic component RPD3 [K06067; EC 3.5.1.98]
* unnamed protein product (AO090005000416): chromatin remodeling factor subunit and related transcription factors [K11649]
* unnamed protein product (AO090001000416): SWI/SNF transcription activation complex subunit [K11650]
* unnamed protein product (AO090009000631): SNF2 family DNA-dependent ATPase [K11665; EC 5.6.2.-]
* unnamed protein product (AO090012000176): predicted protein [K11667]
* unnamed protein product (AO090005001099): ubiquitin C-terminal hydrolase [K05610; EC 3.4.19.12]
* unnamed protein product (AO090020000022): ubiquitin C-terminal hydrolase [K05610; EC 3.4.19.12]
* unnamed protein product (AO090003001142): DNA helicase, TBP-interacting protein [K04499; EC 5.6.2.4]
* unnamed protein product (AO090012000175): actin-related protein - Arp5p [K11672]
* unnamed protein product (AO090026000551): actin-related protein [K11673]
* unnamed protein product (AO090023000808): predicted protein [K11675]
* unnamed protein product (AO090026000339): predicted protein [K11676]
* unnamed protein product (AO090120000337): transcription initiation factor IIF, auxiliary subunit [K03140]
* unnamed protein product (AO090001000728): actin-related protein - Arp4p/Act3p [K11400]
* unnamed protein product (AO090038000616): SNF2 family DNA-dependent ATPase [K11661; EC 5.6.2.-]
* unnamed protein product (AO090023000835): DNA methyltransferase 1-associated protein-1 [K11324]
* unnamed protein product (AO090003001249): transcription initiation factor IIF, auxiliary subunit [K11341]
* unnamed protein product (AO090001000673): predicted protein [K11664]
* unnamed protein product (AO090003001324): histone 2A [K11251]
* unnamed protein product (AO090020000007): histone 2A [K11251]
* unnamed protein product (AO090206000051): actin-related protein - Arp6p [K11662]
* unnamed protein product (AO090102000372): histone acetyltransferase SAGA, TRRAP/TRA1 component, PI-3 kinase superfamily [K08874]
* unnamed protein product (AO090003001148): dosage compensation regulatory complex/histone acetyltransferase complex, subunit MSL-3/MRG15/EAF3, and related CHROMO domain-containing proteins [K11339]
* unnamed protein product (AO090701000095): polycomb enhancer protein, EPC [K11322]
* unnamed protein product (AO090005001459): predicted protein [K11344]
* unnamed protein product (AO090001000664): histone acetyltransferase (MYST family) [K11304; EC 2.3.1.48]
